A KEGG organism pathway
Organism: Asparagus officinalis (garden asparagus) (Eukaryotes > Plants > Monocots > Asparagus family)
Projected from a reference pathway through KEGG orthologs, so not all of it need apply to this organism.

Reaction sequence 1:
(1) Acetyl-[acyl-carrier protein] + Malonyl-[acyl-carrier protein] => Acetoacetyl-[acp]. Acetyl-[acyl-carrier protein] + Malonyl-[acyl-carrier protein] <=> Acetoacetyl-[acp] + CO2 + Acyl-carrier protein (R04355, EC 2.3.1.179). Catalysed by 3-oxoacyl-[acyl-carrier-protein] synthase II: 109823339, 109825671, 109833645, 109840092, 109840916, 109841761, 109844867, 109844868, 109846863, 109848577, 109849048.
(2) Acetoacetyl-[acp] <=> (3R)-3-Hydroxybutanoyl-[acyl-carrier protein]. (3R)-3-Hydroxybutanoyl-[acyl-carrier protein] + NADP+ <=> Acetoacetyl-[acp] + NADPH + H+ (R04533, EC 1.1.1.100). Catalysed by 3-oxoacyl-[acyl-carrier protein] reductase: 109820513, 109831668, 109832075, 109832076, 109832077, 109832956, 109832958.
(3) (3R)-3-Hydroxybutanoyl-[acyl-carrier protein] <=> But-2-enoyl-[acyl-carrier protein]. (3R)-3-Hydroxybutanoyl-[acyl-carrier protein] <=> But-2-enoyl-[acyl-carrier protein] + H2O (R04428, EC 4.2.1.59). Catalysed by 3-hydroxyacyl-[acyl-carrier-protein] dehydratase: 109823766.
(4) But-2-enoyl-[acyl-carrier protein] <=> Butyryl-[acp]. Butyryl-[acp] + NAD+ <=> But-2-enoyl-[acyl-carrier protein] + NADH + H+ (R04429, EC 1.3.1.9). Catalysed by enoyl-[acyl-carrier protein] reductase I: 109831548, 109835310, 109846388. Alternatively: Butyryl-[acp] + NADP+ <=> But-2-enoyl-[acyl-carrier protein] + NADPH + H+ (R04430, EC 1.3.1.10, 1.3.1.-). Catalysed by enoyl-[acyl-carrier protein] reductase I: 109831548, 109835310, 109846388; mitochondrial enoyl-[acyl-carrier protein] reductase / trans-2-enoyl-CoA reductase: 109829950.
(5) Butyryl-[acp] + Malonyl-[acyl-carrier protein] => 3-Oxohexanoyl-[acp]. Butyryl-[acp] + Malonyl-[acyl-carrier protein] <=> 3-Oxohexanoyl-[acp] + CO2 + Acyl-carrier protein (R04952, EC 2.3.1.179). Catalysed by 3-oxoacyl-[acyl-carrier-protein] synthase II: 109823339, 109825671, 109833645, 109840092, 109840916, 109841761, 109844867, 109844868, 109846863, 109848577, 109849048.
(6) 3-Oxohexanoyl-[acp] <=> (3R)-3-Hydroxyhexanoyl-[acyl-carrier protein]. (3R)-3-Hydroxyhexanoyl-[acyl-carrier protein] + NADP+ <=> 3-Oxohexanoyl-[acp] + NADPH + H+ (R04953, EC 1.1.1.100). Catalysed by 3-oxoacyl-[acyl-carrier protein] reductase: 109820513, 109831668, 109832075, 109832076, 109832077, 109832956, 109832958.
(7) (3R)-3-Hydroxyhexanoyl-[acyl-carrier protein] <=> trans-Hex-2-enoyl-[acp]. (3R)-3-Hydroxyhexanoyl-[acyl-carrier protein] <=> trans-Hex-2-enoyl-[acp] + H2O (R04954, EC 4.2.1.59). Catalysed by 3-hydroxyacyl-[acyl-carrier-protein] dehydratase: 109823766.
(8) trans-Hex-2-enoyl-[acp] <=> Hexanoyl-[acp]. Hexanoyl-[acp] + NAD+ <=> trans-Hex-2-enoyl-[acp] + NADH + H+ (R04955, EC 1.3.1.9). Catalysed by enoyl-[acyl-carrier protein] reductase I: 109831548, 109835310, 109846388. Alternatively: Hexanoyl-[acp] + NADP+ <=> trans-Hex-2-enoyl-[acp] + NADPH + H+ (R04956, EC 1.3.1.10, 1.3.1.-). Catalysed by enoyl-[acyl-carrier protein] reductase I: 109831548, 109835310, 109846388; mitochondrial enoyl-[acyl-carrier protein] reductase / trans-2-enoyl-CoA reductase: 109829950.
(9) Hexanoyl-[acp] + Malonyl-[acyl-carrier protein] => 3-Oxooctanoyl-[acp]. Hexanoyl-[acp] + Malonyl-[acyl-carrier protein] <=> 3-Oxooctanoyl-[acp] + CO2 + Acyl-carrier protein (R04957, EC 2.3.1.179). Catalysed by 3-oxoacyl-[acyl-carrier-protein] synthase II: 109823339, 109825671, 109833645, 109840092, 109840916, 109841761, 109844867, 109844868, 109846863, 109848577, 109849048.
(10) 3-Oxooctanoyl-[acp] <=> (3R)-3-Hydroxyoctanoyl-[acyl-carrier protein]. (3R)-3-Hydroxyoctanoyl-[acyl-carrier protein] + NADP+ <=> 3-Oxooctanoyl-[acp] + NADPH + H+ (R04536, EC 1.1.1.100). Catalysed by 3-oxoacyl-[acyl-carrier protein] reductase: 109820513, 109831668, 109832075, 109832076, 109832077, 109832956, 109832958.
(11) (3R)-3-Hydroxyoctanoyl-[acyl-carrier protein] <=> trans-Oct-2-enoyl-[acp]. (3R)-3-Hydroxyoctanoyl-[acyl-carrier protein] <=> trans-Oct-2-enoyl-[acp] + H2O (R04537, EC 4.2.1.59). Catalysed by 3-hydroxyacyl-[acyl-carrier-protein] dehydratase: 109823766.
(12) trans-Oct-2-enoyl-[acp] <=> Octanoyl-[acp]. Octanoyl-[acp] + NAD+ <=> trans-Oct-2-enoyl-[acp] + NADH + H+ (R04958, EC 1.3.1.9). Catalysed by enoyl-[acyl-carrier protein] reductase I: 109831548, 109835310, 109846388. Alternatively: Octanoyl-[acp] + NADP+ <=> trans-Oct-2-enoyl-[acp] + NADPH + H+ (R04959, EC 1.3.1.10, 1.3.1.-). Catalysed by enoyl-[acyl-carrier protein] reductase I: 109831548, 109835310, 109846388; mitochondrial enoyl-[acyl-carrier protein] reductase / trans-2-enoyl-CoA reductase: 109829950.
(13) Octanoyl-[acp] + Malonyl-[acyl-carrier protein] => 3-Oxodecanoyl-[acp]. Octanoyl-[acp] + Malonyl-[acyl-carrier protein] <=> 3-Oxodecanoyl-[acp] + CO2 + Acyl-carrier protein (R04960, EC 2.3.1.179). Catalysed by 3-oxoacyl-[acyl-carrier-protein] synthase II: 109823339, 109825671, 109833645, 109840092, 109840916, 109841761, 109844867, 109844868, 109846863, 109848577, 109849048.
(14) 3-Oxodecanoyl-[acp] <=> (3R)-3-Hydroxydecanoyl-[acyl-carrier protein]. (3R)-3-Hydroxydecanoyl-[acyl-carrier protein] + NADP+ <=> 3-Oxodecanoyl-[acp] + NADPH (R04534, EC 1.1.1.100). Catalysed by 3-oxoacyl-[acyl-carrier protein] reductase: 109820513, 109831668, 109832075, 109832076, 109832077, 109832956, 109832958.
(15) (3R)-3-Hydroxydecanoyl-[acyl-carrier protein] <=> trans-Dec-2-enoyl-[acp]. (3R)-3-Hydroxydecanoyl-[acyl-carrier protein] <=> trans-Dec-2-enoyl-[acp] + H2O (R04535, EC 4.2.1.59). Catalysed by 3-hydroxyacyl-[acyl-carrier-protein] dehydratase: 109823766.
(16) trans-Dec-2-enoyl-[acp] <=> Decanoyl-[acp]. Decanoyl-[acp] + NAD+ <=> trans-Dec-2-enoyl-[acp] + NADH + H+ (R04961, EC 1.3.1.9). Catalysed by enoyl-[acyl-carrier protein] reductase I: 109831548, 109835310, 109846388. Alternatively: Decanoyl-[acp] + NADP+ <=> trans-Dec-2-enoyl-[acp] + NADPH + H+ (R04962, EC 1.3.1.10, 1.3.1.-). Catalysed by enoyl-[acyl-carrier protein] reductase I: 109831548, 109835310, 109846388; mitochondrial enoyl-[acyl-carrier protein] reductase / trans-2-enoyl-CoA reductase: 109829950.
(17) Decanoyl-[acp] + Malonyl-[acyl-carrier protein] => 3-Oxododecanoyl-[acp]. Decanoyl-[acp] + Malonyl-[acyl-carrier protein] <=> 3-Oxododecanoyl-[acp] + CO2 + Acyl-carrier protein (R04963, EC 2.3.1.179). Catalysed by 3-oxoacyl-[acyl-carrier-protein] synthase II: 109823339, 109825671, 109833645, 109840092, 109840916, 109841761, 109844867, 109844868, 109846863, 109848577, 109849048.
(18) 3-Oxododecanoyl-[acp] <=> (3R)-3-Hydroxydodecanoyl-[acyl-carrier protein]. (3R)-3-Hydroxydodecanoyl-[acyl-carrier protein] + NADP+ <=> 3-Oxododecanoyl-[acp] + NADPH + H+ (R04964, EC 1.1.1.100). Catalysed by 3-oxoacyl-[acyl-carrier protein] reductase: 109820513, 109831668, 109832075, 109832076, 109832077, 109832956, 109832958.
(19) (3R)-3-Hydroxydodecanoyl-[acyl-carrier protein] <=> trans-Dodec-2-enoyl-[acp]. (3R)-3-Hydroxydodecanoyl-[acyl-carrier protein] <=> trans-Dodec-2-enoyl-[acp] + H2O (R04965, EC 4.2.1.59). Catalysed by 3-hydroxyacyl-[acyl-carrier-protein] dehydratase: 109823766.
(20) trans-Dodec-2-enoyl-[acp] <=> Dodecanoyl-[acyl-carrier protein]. Dodecanoyl-[acyl-carrier protein] + NAD+ <=> trans-Dodec-2-enoyl-[acp] + NADH + H+ (R04724, EC 1.3.1.9). Catalysed by enoyl-[acyl-carrier protein] reductase I: 109831548, 109835310, 109846388. Alternatively: Dodecanoyl-[acyl-carrier protein] + NADP+ <=> trans-Dodec-2-enoyl-[acp] + NADPH + H+ (R04725, EC 1.3.1.10, 1.3.1.-). Catalysed by enoyl-[acyl-carrier protein] reductase I: 109831548, 109835310, 109846388; mitochondrial enoyl-[acyl-carrier protein] reductase / trans-2-enoyl-CoA reductase: 109829950.
(21) Dodecanoyl-[acyl-carrier protein] + Malonyl-[acyl-carrier protein] => 3-Oxotetradecanoyl-[acp]. Dodecanoyl-[acyl-carrier protein] + Malonyl-[acyl-carrier protein] <=> 3-Oxotetradecanoyl-[acp] + CO2 + Acyl-carrier protein (R04726, EC 2.3.1.179). Catalysed by 3-oxoacyl-[acyl-carrier-protein] synthase II: 109823339, 109825671, 109833645, 109840092, 109840916, 109841761, 109844867, 109844868, 109846863, 109848577, 109849048.
(22) 3-Oxotetradecanoyl-[acp] <=> (3R)-3-Hydroxytetradecanoyl-[acyl-carrier protein]. (3R)-3-Hydroxytetradecanoyl-[acyl-carrier protein] + NADP+ <=> 3-Oxotetradecanoyl-[acp] + NADPH + H+ (R04566, EC 1.1.1.100). Catalysed by 3-oxoacyl-[acyl-carrier protein] reductase: 109820513, 109831668, 109832075, 109832076, 109832077, 109832956, 109832958.
(23) (3R)-3-Hydroxytetradecanoyl-[acyl-carrier protein] <=> trans-Tetradec-2-enoyl-[acp]. (3R)-3-Hydroxytetradecanoyl-[acyl-carrier protein] <=> trans-Tetradec-2-enoyl-[acp] + H2O (R04568, EC 4.2.1.59). Catalysed by 3-hydroxyacyl-[acyl-carrier-protein] dehydratase: 109823766.
(24) trans-Tetradec-2-enoyl-[acp] <=> Tetradecanoyl-[acp]. Tetradecanoyl-[acp] + NAD+ <=> trans-Tetradec-2-enoyl-[acp] + NADH + H+ (R04966, EC 1.3.1.9). Catalysed by enoyl-[acyl-carrier protein] reductase I: 109831548, 109835310, 109846388. Alternatively: Tetradecanoyl-[acp] + NADP+ <=> trans-Tetradec-2-enoyl-[acp] + NADPH + H+ (R04967, EC 1.3.1.10, 1.3.1.-). Catalysed by enoyl-[acyl-carrier protein] reductase I: 109831548, 109835310, 109846388; mitochondrial enoyl-[acyl-carrier protein] reductase / trans-2-enoyl-CoA reductase: 109829950.
(25) Tetradecanoyl-[acp] + Malonyl-[acyl-carrier protein] => 3-Oxohexadecanoyl-[acp]. Tetradecanoyl-[acp] + Malonyl-[acyl-carrier protein] <=> 3-Oxohexadecanoyl-[acp] + CO2 + Acyl-carrier protein (R04968, EC 2.3.1.179). Catalysed by 3-oxoacyl-[acyl-carrier-protein] synthase II: 109823339, 109825671, 109833645, 109840092, 109840916, 109841761, 109844867, 109844868, 109846863, 109848577, 109849048.
(26) 3-Oxohexadecanoyl-[acp] <=> (3R)-3-Hydroxypalmitoyl-[acyl-carrier protein]. (3R)-3-Hydroxypalmitoyl-[acyl-carrier protein] + NADP+ <=> 3-Oxohexadecanoyl-[acp] + NADPH + H+ (R04543, EC 1.1.1.100). Catalysed by 3-oxoacyl-[acyl-carrier protein] reductase: 109820513, 109831668, 109832075, 109832076, 109832077, 109832956, 109832958.
(27) (3R)-3-Hydroxypalmitoyl-[acyl-carrier protein] <=> trans-Hexadec-2-enoyl-[acp]. (3R)-3-Hydroxypalmitoyl-[acyl-carrier protein] <=> trans-Hexadec-2-enoyl-[acp] + H2O (R04544, EC 4.2.1.59). Catalysed by 3-hydroxyacyl-[acyl-carrier-protein] dehydratase: 109823766.
(28) trans-Hexadec-2-enoyl-[acp] <=> Hexadecanoyl-[acp]. Hexadecanoyl-[acp] + NAD+ <=> trans-Hexadec-2-enoyl-[acp] + NADH + H+ (R04969, EC 1.3.1.9). Catalysed by enoyl-[acyl-carrier protein] reductase I: 109831548, 109835310, 109846388. Alternatively: Hexadecanoyl-[acp] + NADP+ <=> trans-Hexadec-2-enoyl-[acp] + NADPH + H+ (R04970, EC 1.3.1.10, 1.3.1.-). Catalysed by enoyl-[acyl-carrier protein] reductase I: 109831548, 109835310, 109846388; mitochondrial enoyl-[acyl-carrier protein] reductase / trans-2-enoyl-CoA reductase: 109829950.

Reaction sequence 2 (genes listed for only part of it):
(1) Acetyl-CoA <=> Malonyl-CoA. ATP + Acetyl-CoA + HCO3- <=> ADP + Orthophosphate + Malonyl-CoA (R00742, EC 6.4.1.2). Catalysed by acetyl-CoA carboxylase, biotin carboxylase subunit: 109820668, 109844771; acetyl-CoA carboxylase carboxyl transferase subunit alpha: 109846884, 109851035; acetyl-CoA carboxylase carboxyl transferase subunit beta: 109823134, accD (33018185); acetyl-CoA carboxylase biotin carboxyl carrier protein: 109821223, 109849819; acetyl-CoA carboxylase / biotin carboxylase 1: 109851050.
(2) Malonyl-CoA => Malonyl-[acyl-carrier protein]. Malonyl-CoA + Acyl-carrier protein <=> CoA + Malonyl-[acyl-carrier protein] (R01626, EC 2.3.1.39). Catalysed by [acyl-carrier-protein] S-malonyltransferase: 109842658.
(3) From the substrate of step 1: Acetyl-CoA => Acetyl-[acyl-carrier protein]. Reaction R01624. No gene is listed for this step.
(4) Acetyl-[acyl-carrier protein] + Malonyl-[acyl-carrier protein] => Acetoacetyl-[acp]. Reaction R04355 (109823339, 109825671, 109833645, 109840092, 109840916, 109841761, 109844867, 109844868, 109846863, 109848577, 109849048), as in step 1 of reaction sequence 1.
- Alternative to steps 3-4: Acetyl-CoA + Malonyl-[acyl-carrier protein] => Acetoacetyl-[acp]. Acetyl-CoA + Malonyl-[acyl-carrier protein] <=> Acetoacetyl-[acp] + CoA + CO2 (R10707, EC 2.3.1.180). Catalysed by 3-oxoacyl-[acyl-carrier-protein] synthase III: 109841053, 109846072.

Further reactions:
- Hexadecanoic acid => Palmitoyl-CoA. ATP + Hexadecanoic acid + CoA <=> AMP + Palmitoyl-CoA + Diphosphate (R01280, EC 6.2.1.3). Catalysed by long-chain-fatty-acid---CoA ligase: 109819633, 109823746, 109828250, 109828867, 109831595, 109838878, 109840749, 109843171, 109843489, 109849798.
- Acyl-[acyl-carrier protein] + Malonyl-[acyl-carrier protein] => 3-Oxoacyl-[acyl-carrier protein]. Acyl-[acyl-carrier protein] + Malonyl-[acyl-carrier protein] <=> 3-Oxoacyl-[acyl-carrier protein] + CO2 + Acyl-carrier protein (R02768, EC 2.3.1.179). Catalysed by 3-oxoacyl-[acyl-carrier-protein] synthase II: 109823339, 109825671, 109833645, 109840092, 109840916, 109841761, 109844867, 109844868, 109846863, 109848577, 109849048.
- 3-Oxoacyl-[acyl-carrier protein] <=> (3R)-3-Hydroxyacyl-[acyl-carrier protein]. (3R)-3-Hydroxyacyl-[acyl-carrier protein] + NADP+ <=> 3-Oxoacyl-[acyl-carrier protein] + NADPH + H+ (R02767, EC 1.1.1.100). Catalysed by 3-oxoacyl-[acyl-carrier protein] reductase: 109820513, 109831668, 109832075, 109832076, 109832077, 109832956, 109832958.
- (3R)-3-Hydroxyacyl-[acyl-carrier protein] <=> trans-2,3-Dehydroacyl-[acyl-carrier protein]. (3R)-3-Hydroxyacyl-[acyl-carrier protein] <=> trans-2,3-Dehydroacyl-[acyl-carrier protein] + H2O (R10208, EC 4.2.1.59). Catalysed by 3-hydroxyacyl-[acyl-carrier-protein] dehydratase: 109823766.
- trans-2,3-Dehydroacyl-[acyl-carrier protein] <=> Acyl-[acyl-carrier protein]. Acyl-[acyl-carrier protein] + NAD+ <=> trans-2,3-Dehydroacyl-[acyl-carrier protein] + NADH + H+ (R01403, EC 1.3.1.9). Catalysed by enoyl-[acyl-carrier protein] reductase I: 109831548, 109835310, 109846388.
- trans-2,3-Dehydroacyl-[acyl-carrier protein] <=> Acyl-[acyl-carrier protein]. Acyl-[acyl-carrier protein] + NADP+ <=> trans-2,3-Dehydroacyl-[acyl-carrier protein] + NADPH + H+ (R01404, EC 1.3.1.10, 1.3.1.-). Catalysed by enoyl-[acyl-carrier protein] reductase I: 109831548, 109835310, 109846388; mitochondrial enoyl-[acyl-carrier protein] reductase / trans-2-enoyl-CoA reductase: 109829950.
- Hexadecanoyl-[acp] + Malonyl-[acyl-carrier protein] => 3-Oxostearoyl-[acp]. Hexadecanoyl-[acp] + Malonyl-[acyl-carrier protein] <=> 3-Oxostearoyl-[acp] + Acyl-carrier protein + CO2 (R07762, EC 2.3.1.179). Catalysed by 3-oxoacyl-[acyl-carrier-protein] synthase II: 109823339, 109825671, 109833645, 109840092, 109840916, 109841761, 109844867, 109844868, 109846863, 109848577, 109849048.
- 3-Oxostearoyl-[acp] <=> (3R)-3-Hydroxyoctadecanoyl-[acyl-carrier protein]. 3-Oxostearoyl-[acp] + NADPH + H+ <=> (3R)-3-Hydroxyoctadecanoyl-[acyl-carrier protein] + NADP+ (R07763, EC 1.1.1.100). Catalysed by 3-oxoacyl-[acyl-carrier protein] reductase: 109820513, 109831668, 109832075, 109832076, 109832077, 109832956, 109832958.
- (3R)-3-Hydroxyoctadecanoyl-[acyl-carrier protein] <=> (2E)-Octadecenoyl-[acp]. (3R)-3-Hydroxyoctadecanoyl-[acyl-carrier protein] <=> (2E)-Octadecenoyl-[acp] + H2O (R07764, EC 2.3.1.-, 4.2.1.-). Catalysed by 3-hydroxyacyl-[acyl-carrier-protein] dehydratase: 109823766.
- (2E)-Octadecenoyl-[acp] <=> Octadecanoyl-[acyl-carrier protein]. (2E)-Octadecenoyl-[acp] + NADH + H+ <=> Octadecanoyl-[acyl-carrier protein] + NAD+ (R07765, EC 1.3.1.9). Catalysed by enoyl-[acyl-carrier protein] reductase I: 109831548, 109835310, 109846388.
- Octadecanoyl-[acyl-carrier protein] => Oleoyl-[acyl-carrier protein]. Octadecanoyl-[acyl-carrier protein] + 2 Reduced ferredoxin + Oxygen + 2 H+ <=> Oleoyl-[acyl-carrier protein] + 2 Oxidized ferredoxin + 2 H2O (R03370, EC 1.14.19.2). Catalysed by acyl-[acyl-carrier protein] desaturase: 109823800, 109826287, 109837217, 109839625.
- Oleoyl-[acyl-carrier protein] => (9Z)-Octadecenoic acid. Oleoyl-[acyl-carrier protein] + H2O <=> Acyl-carrier protein + (9Z)-Octadecenoic acid (R02814, EC 3.1.2.14). Catalysed by fatty acyl-ACP thioesterase A: 109826150, 109837225.
- Octadecanoyl-[acyl-carrier protein] => Octadecanoic acid. Octadecanoyl-[acyl-carrier protein] + H2O <=> Acyl-carrier protein + Octadecanoic acid (R08163, EC 3.1.2.14). Catalysed by fatty acyl-ACP thioesterase A: 109826150, 109837225.
- Octanoyl-[acp] => Octanoic acid. Octanoyl-[acp] + H2O <=> Acyl-carrier protein + Octanoic acid (R08157, EC 3.1.2.21). Catalysed by fatty acyl-ACP thioesterase B: 109822131, 109825405, 109826182, 109835670, 109844902.
- Decanoyl-[acp] => Decanoic acid. Decanoyl-[acp] + H2O <=> Acyl-carrier protein + Decanoic acid (R08158, EC 3.1.2.21). Catalysed by fatty acyl-ACP thioesterase B: 109822131, 109825405, 109826182, 109835670, 109844902.
- Dodecanoyl-[acyl-carrier protein] => Dodecanoic acid. Dodecanoyl-[acyl-carrier protein] + H2O <=> Acyl-carrier protein + Dodecanoic acid (R04014, EC 3.1.2.14, 3.1.2.21). Catalysed by fatty acyl-ACP thioesterase B: 109822131, 109825405, 109826182, 109835670, 109844902.
- Tetradecanoyl-[acp] => Tetradecanoic acid. Tetradecanoyl-[acp] + H2O <=> Acyl-carrier protein + Tetradecanoic acid (R08159, EC 3.1.2.14). Catalysed by fatty acyl-ACP thioesterase B: 109822131, 109825405, 109826182, 109835670, 109844902.
- Hexadecanoyl-[acp] => Hexadecanoic acid. Hexadecanoyl-[acp] + H2O <=> Acyl-carrier protein + Hexadecanoic acid (R01706, EC 3.1.2.14). Catalysed by fatty acyl-ACP thioesterase B: 109822131, 109825405, 109826182, 109835670, 109844902.
- Hexadecanoyl-[acp] => Hexadecenoyl-[acyl-carrier protein]. Hexadecanoyl-[acp] + 2 Reduced ferredoxin + Oxygen + 2 H+ <=> Hexadecenoyl-[acyl-carrier protein] + 2 Oxidized ferredoxin + 2 H2O (R08161, EC 1.14.19.2). Catalysed by acyl-[acyl-carrier protein] desaturase: 109823800, 109826287, 109837217, 109839625.
- Hexadecenoyl-[acyl-carrier protein] => (9Z)-Hexadecenoic acid. Hexadecenoyl-[acyl-carrier protein] + H2O <=> Acyl-carrier protein + (9Z)-Hexadecenoic acid (R08162, EC 3.1.2.14). Catalysed by fatty acyl-ACP thioesterase A: 109826150, 109837225.
- Long-chain fatty acid => Long-chain acyl-CoA. ATP + Long-chain fatty acid + CoA <=> AMP + Diphosphate + Long-chain acyl-CoA (R00390, EC 6.2.1.3). Catalysed by long-chain-fatty-acid---CoA ligase: 109819633, 109823746, 109828250, 109828867, 109831595, 109838878, 109840749, 109843171, 109843489, 109849798.
- Malonate => Malonyl-CoA. ATP + Malonate + CoA <=> AMP + Diphosphate + Malonyl-CoA (R12300, EC 6.2.1.76, 6.2.1.-). Catalysed by malonyl-CoA/methylmalonyl-CoA synthetase: 109848382.
- Long-chain acyl-[acyl-carrier protein] => Long-chain fatty acid. Long-chain acyl-[acyl-carrier protein] + H2O <=> Acyl-carrier protein + Long-chain fatty acid (R12329, EC 3.1.2.14, 3.1.2.21). Catalysed by fatty acyl-ACP thioesterase B: 109822131, 109825405, 109826182, 109835670, 109844902; fatty acyl-ACP thioesterase A: 109826150, 109837225.

Compounds on the reference map, across all species:
Acetyl-CoA; Malonyl-CoA; Palmitoyl-CoA; Acyl-[acyl-carrier protein]; Acyl-carrier protein; Hexadecanoic acid; Malonate; Long-chain fatty acid; 3-Oxoacyl-[acyl-carrier protein]; trans-2,3-Dehydroacyl-[acyl-carrier protein]; (9Z)-Octadecenoic acid; Oleoyl-[acyl-carrier protein]; Malonyl-[acyl-carrier protein]; (3R)-3-Hydroxyacyl-[acyl-carrier protein]; Octadecanoic acid; Decanoic acid; Dodecanoic acid; Long-chain acyl-CoA; Acetyl-[acyl-carrier protein]; Octadecanoyl-[acyl-carrier protein]; cis-Dec-3-enoyl-[acp]; But-2-enoyl-[acyl-carrier protein]; (3R)-3-Hydroxybutanoyl-[acyl-carrier protein]; (3R)-3-Hydroxydecanoyl-[acyl-carrier protein]; (3R)-3-Hydroxyoctanoyl-[acyl-carrier protein]; (3R)-3-Hydroxypalmitoyl-[acyl-carrier protein]; (3R)-3-Hydroxytetradecanoyl-[acyl-carrier protein]; Dodecanoyl-[acyl-carrier protein]; Acetoacetyl-[acp]; Butyryl-[acp]; 3-Oxohexanoyl-[acp]; (3R)-3-Hydroxyhexanoyl-[acyl-carrier protein]; trans-Hex-2-enoyl-[acp]; Hexanoyl-[acp]; 3-Oxooctanoyl-[acp]; trans-Oct-2-enoyl-[acp]; Octanoyl-[acp]; 3-Oxodecanoyl-[acp]; trans-Dec-2-enoyl-[acp]; Decanoyl-[acp]; 3-Oxododecanoyl-[acp]; (3R)-3-Hydroxydodecanoyl-[acyl-carrier protein]; trans-Dodec-2-enoyl-[acp]; 3-Oxotetradecanoyl-[acp]; trans-Tetradec-2-enoyl-[acp]; Tetradecanoyl-[acp]; 3-Oxohexadecanoyl-[acp]; trans-Hexadec-2-enoyl-[acp]; Hexadecanoyl-[acp]; Octanoic acid; Tetradecanoic acid; (9Z)-Hexadecenoic acid; 3-Oxostearoyl-[acp]; (3R)-3-Hydroxyoctadecanoyl-[acyl-carrier protein]; (2E)-Octadecenoyl-[acp]; Hexadecenoyl-[acyl-carrier protein]; Long-chain acyl-[acyl-carrier protein]; n-7 Unsaturated acyl-[acyl-carrier protein]

This pathway is Fatty acid biosynthesis - Asparagus officinalis (garden asparagus).
KEGG pathway aof00061
Class: Metabolism > Lipid metabolism

Modules complete in this genome:
- beta-Oxidation, acyl-CoA synthesis (M00086)
- Fatty acid biosynthesis, initiation (M00082)
- Fatty acid biosynthesis, elongation (M00083)

Related pathways:
- Citrate cycle (TCA cycle); Fatty acid elongation; Fatty acid degradation; beta-Alanine metabolism; Glycerolipid metabolism; Glycerophospholipid metabolism; Pyruvate metabolism; Lipoic acid metabolism
